Organism: Malus domestica
Source: MapMan bin assignment (PLAZA 5.0)

Genes assigned to this bin (2):
- MD12G1045600
- MD14G1044400

MapMan bin: Secondary metabolism > terpenoids > carotenoid biosynthesis > carotenes > carotenoid isomerase (CrtISO)
Identifier: 9.1.6.1.7
Parent bin: Secondary metabolism > terpenoids > carotenoid biosynthesis > carotenes
